Steroid hormone biosynthesis in Sclerotinia sclerotiorum (strain ATCC 18683 / 1980 / Ss-1)
Subsystem of Path2Models BMID000000141736, a genome-scale metabolic model of Sclerotinia sclerotiorum (strain ATCC 18683 / 1980 / Ss-1). It holds 4 reactions and 1 gene.
The model assigns no subsystems; reactions are grouped by the KEGG pathway of their KEGG reaction, so a group may be only a fragment of its pathway. Arrows are two-way because the pipeline did not curate directions.

1. Estradiol-17beta:NAD+ 17-oxidoreductase, EC 1.1.1.51, 1.1.1.62
   H(+) + NADH(2-) + estrone <-> 17beta-estradiol + NAD(+)  (intracellular)
   Genes: SS1G_14012
   KEGG R02352

2. Estradiol-17beta:NADP+ 17-oxidoreductase, EC 1.1.1.51, 1.1.1.62
   H(+) + estrone + NADPH <-> 17beta-estradiol + NADP(+)  (intracellular)
   Genes: SS1G_14012
   KEGG R02353

3. Estriol:NADP+ 17-oxidoreductase, EC 1.1.1.62
   H(+) + 16alpha-hydroxyestrone + NADPH <-> estriol + NADP(+)  (intracellular)
   Genes: SS1G_14012
   KEGG R04682

4. Estriol:NAD+ 17-oxidoreductase, EC 1.1.1.62
   H(+) + NADH(2-) + 16alpha-hydroxyestrone <-> estriol + NAD(+)  (intracellular)
   Genes: SS1G_14012
   KEGG R04681